Cell wall organisation > cutin and suberin > cuticular lipid formation > alkane-forming pathway > CER1-CER3 alkane-forming complex > electron supply module > electron shuttle hemoprotein (Cyt-b5)
Brassica oleracea, MapMan bin assignment (PLAZA 5.0)

Identifier: 21.9.1.7.1.3.2
Parent bin: Cell wall organisation > cutin and suberin > cuticular lipid formation > alkane-forming pathway > CER1-CER3 alkane-forming complex > electron supply module

Genes assigned to this bin (11):
BolC4t27705H BolC3t14172H BolC2t07952H BolC5t31195H BolC4t28718H BolC9t53422H BolC4t23248H BolC7t44461H BolC4t21783H BolC9t57231H BolC3t14515H
